Pathway: Protein export - Baumannia cicadellinicola Hc (Homalodisca coagulata)
KEGG pathway bci03060
Organism: Baumannia cicadellinicola Hc (Homalodisca coagulata) (Prokaryotes > Bacteria > other Gammaproteobacteria > Palibaumannia)
Derived from the reference map by orthology, which does not show that the pathway is active here.
Class: Genetic Information Processing > Folding, sorting and degradation

The protein export is the active transport of proteins from the cytoplasm to the exterior of the cell, or to the periplasmic compartment in Gram-negative bacteria. The sec dependent pathway is the general protein export system that transports newly synthesized proteins into or across the cell membrane. The translocation channel is formed from a conserved trimeric membrane protein complex, called the Sec61/SecY complex. The twin-arginine translocation (Tat) pathway is another protein transport system that transports folded proteins in bacteria, archaea, and chloroplasts. Many Tat systems comprise three functionally different membrane proteins, TatA, TatB, and TatC, but TatA and TatE seem to have overlapping functions, with TatA having by far the more important role.

## Genes
- secY (BCI_0348): preprotein translocase, SecY subunit [K03076]
- secE (BCI_0496): preprotein translocase, SecE subunit [K03073]
- secG (BCI_0635): Protein-export membrane protein secG [K03075]
- secD (BCI_0599): protein-export membrane protein SecD [K03072]
- secF (BCI_0600): protein-export membrane protein SecF [K03074]
- BCI_0598: Preprotein translocase YajC [K03210]
- BCI_0136: inner membrane protein oxaA [K03217]
- ffh (BCI_0199): signal recognition particle protein [K03106; EC 3.6.5.4]
- ftsY (BCI_0056): signal recognition particle-docking protein FtsY [K03110]
- lepB (BCI_0282): signal peptidase I [K03100; EC 3.4.21.89]
- lspA (BCI_0557): signal peptidase II [K03101; EC 3.4.23.36]
